L-isoleucine biosynthesis in Aestuariibaculum marinum

Class: Amino-acid biosynthesis. Proteins placed by automatic annotation (unreviewed entries).

Sub-pathway: 2-oxobutanoate from L-threonine
Step 1 of 1: threonine ammonia-lyase (EC 4.3.1.19). Genes: ilvA (ICJ85_11450, A0A8J6PUV7)
  L-threonine = 2-oxobutanoate + NH4(+) [RHEA:22108]

Sub-pathway: L-isoleucine from 2-oxobutanoate
Step 1 of 4: acetolactate synthase (EC 2.2.1.6). Genes: ilvB (ICJ85_11435, A0A8J6PZ24), ilvN (ICJ85_11440, A0A8J6Q434)
  2 pyruvate + H(+) = (2S)-2-acetolactate + CO2 [RHEA:25249]
Step 2 of 4: ketol-acid reductoisomerase (NADP(+)) (EC 1.1.1.86); ketol-acid reductoisomerase [NAD(P)(+)] (EC 1.1.1.383). Genes: ilvC (ICJ85_11445, A0A8J6Q6U8)
  (2R)-2,3-dihydroxy-3-methylbutanoate + NADP(+) = (2S)-2-acetolactate + NADPH + H(+) [RHEA:22068]
  (2R,3R)-2,3-dihydroxy-3-methylpentanoate + NADP(+) = (S)-2-ethyl-2-hydroxy-3-oxobutanoate + NADPH + H(+) [RHEA:13493]
Step 3 of 4: dihydroxy-acid dehydratase (EC 4.2.1.9). Genes: ilvD (ICJ85_11430, A0A8J6Q1R5)
  (2R)-2,3-dihydroxy-3-methylbutanoate = 3-methyl-2-oxobutanoate + H2O [RHEA:24809]
  (2R,3R)-2,3-dihydroxy-3-methylpentanoate = (S)-3-methyl-2-oxopentanoate + H2O [RHEA:27694]
Step 4 of 4: branched-chain-amino-acid transaminase (EC 2.6.1.42). Genes: ICJ85_08335 (A0A8J6PTK8)
  L-leucine + 2-oxoglutarate = 4-methyl-2-oxopentanoate + L-glutamate [RHEA:18321]
  L-valine + 2-oxoglutarate = 3-methyl-2-oxobutanoate + L-glutamate [RHEA:24813]
  L-isoleucine + 2-oxoglutarate = (S)-3-methyl-2-oxopentanoate + L-glutamate [RHEA:24801]
